Organism: Ictalurus furcatus. Proteins placed by automatic annotation (unreviewed entries).

Other members. Genes: PRPS1 (E3TBT4)

Pathway: 5-phospho-alpha-D-ribose 1-diphosphate biosynthesis (metabolic intermediate biosynthesis) in Ictalurus furcatus.
